Organism: Petrotoga miotherma DSM 10691. Proteins placed by automatic annotation (unreviewed entries).

Sub-pathway: FAD from FMN
Step 1 of 1: FAD synthase (EC 2.7.7.2); riboflavin kinase (EC 2.7.1.26). Genes: X928_00110 (A0A2K1PIA8)
  FMN + ATP + H(+) = FAD + diphosphate [RHEA:17237]
  riboflavin + ATP = FMN + ADP + H(+) [RHEA:14357]

Pathway: FAD biosynthesis (cofactor biosynthesis) in Petrotoga miotherma DSM 10691.
